MapMan bin: Protein homeostasis > ubiquitin-proteasome system > ubiquitin-fold protein conjugation > ubiquitin conjugation (ubiquitylation) > ubiquitin-ligase E3 activities > RING-domain E3 ligase activities > RING-H2-class ligase activities > ATL-subclass ligase
Species: Digitaria exilis
Database: MapMan bin assignment (PLAZA 5.0)
Identifier: 19.2.2.1.4.3.3.1
Parent bin: Protein homeostasis > ubiquitin-proteasome system > ubiquitin-fold protein conjugation > ubiquitin conjugation (ubiquitylation) > ubiquitin-ligase E3 activities > RING-domain E3 ligase activities > RING-H2-class ligase activities

Genes assigned to this bin (88):
- Dexi1A01G0010930
- Dexi1A01G0010940
- Dexi1A01G0011200
- Dexi1A01G0015610
- Dexi1A01G0017390
- Dexi1A01G0017400
- Dexi1A01G0017410
- Dexi1A01G0017900
- Dexi1B01G0010210
- Dexi1B01G0010310
- Dexi1B01G0010320
- Dexi1B01G0010330
- Dexi1B01G0010340
- Dexi1B01G0010590
- Dexi1B01G0014650
- Dexi1B01G0015290
- Dexi1B01G0016260
- Dexi1B01G0016270
- Dexi1B01G0022820
- Dexi2A01G0024700
- Dexi2A01G0026500
- Dexi2B01G0023430
- Dexi2B01G0025130
- Dexi3A01G0007630
- Dexi3A01G0014330
- Dexi3A01G0018300
- Dexi3A01G0026370
- Dexi3A01G0026390
- Dexi3A01G0034110
- Dexi3A01G0035760
- Dexi3A01G0035790
- Dexi3B01G0007570
- Dexi3B01G0012740
- Dexi3B01G0014540
- Dexi3B01G0018760
- Dexi3B01G0027150
- Dexi3B01G0037640
- Dexi3B01G0037670
- Dexi4A01G0005070
- Dexi4A01G0006460
- Dexi4A01G0008300
- Dexi4A01G0009390
- Dexi4A01G0014550
- Dexi4A01G0014570
- Dexi4A01G0014590
- Dexi4A01G0014640
- Dexi4A01G0014650
- Dexi4A01G0014660
- Dexi4A01G0014670
- Dexi4A01G0023590
- Dexi4B01G0004330
- Dexi4B01G0005840
- Dexi4B01G0007060
- Dexi4B01G0008660
- Dexi4B01G0009760
- Dexi4B01G0014570
- Dexi4B01G0014590
- Dexi4B01G0014610
- Dexi4B01G0014630
- Dexi4B01G0014640
- Dexi4B01G0014660
- Dexi4B01G0014670
- Dexi4B01G0014680
- Dexi4B01G0023020
- Dexi5A01G0002070
- Dexi5A01G0002080
- Dexi5A01G0002100
- Dexi5A01G0027320
- Dexi5B01G0002090
- Dexi5B01G0002100
- Dexi5B01G0002120
- Dexi6A01G0020820
- Dexi6A01G0021560
- Dexi6B01G0015010
- Dexi6B01G0019800
- Dexi6B01G0020570
- Dexi7A01G0021610
- Dexi8A01G0007560
- Dexi9A01G0006010
- Dexi9A01G0029950
- Dexi9A01G0036400
- Dexi9B01G0005740
- Dexi9B01G0028830
- Dexi9B01G0035070
- Dexi9B01G0035080
- DexiUA01G0014780
- DexiUA01G0018240
- DexiUA01G0025960
